Pseudomonas sp. KUIN-1
======================

Carbohydrate-active enzymes of this genome, by CAZy family (locus or protein name [GenBank protein]).
Taxonomy ID: 2609418
Lineage: cellular organisms; Bacteria; Pseudomonadati; Pseudomonadota; Gammaproteobacteria; Pseudomonadales; Pseudomonadaceae; Pseudomonas; unclassified Pseudomonas
Glycoside Hydrolases (GH) in 44 proteins; GlycosylTransferases (GT) in 48 proteins; Polysaccharide Lyases (PL) in 7 proteins; Carbohydrate Esterases (CE) in 2 proteins; Auxiliary Activitys (AA) in 1 proteins; Carbohydrate-Binding Modules (CBM) in 9 proteins

GH1 (1): KUIN1_26740 [BBN63484.1]
GH3 (5): KUIN1_29540 [BBN63764.1]; KUIN1_39680 [BBN64778.1]; KUIN1_31020 [BBN63912.1]; KUIN1_17660 [BBN62576.1]; KUIN1_32410 (NagZ) [BBN64051.1]
GH5 (1): KUIN1_46040 [BBN65414.1]
GH10 (1): KUIN1_45110 [BBN65321.1]
GH13 (4): KUIN1_24870 [BBN63297.1]; KUIN1_29130 [BBN63723.1]; KUIN1_27300 [BBN63540.1]; KUIN1_24860 (GlgE) [BBN63296.1]
GH15 (2): KUIN1_29040 [BBN63714.1]; KUIN1_22960 [BBN63106.1]
GH17+GT2 (1): KUIN1_14150 [BBN62225.1]
GH18 (1): KUIN1_47810 (fragment) [BBN65591.1]
GH18+CBM12 (1): KUIN1_47820 (fragment) [BBN65592.1]
GH19 (2): KUIN1_45850 [BBN65395.1]; KUIN1_50090 [BBN65819.1]
GH23 (4): KUIN1_12410 [BBN62051.1]; KUIN1_13470 (MltF) [BBN62157.1]; KUIN1_32550 [BBN64065.1]; KUIN1_20490 [BBN62859.1]
GH23+CBM50+CBM50+CBM50 (1): KUIN1_17460 [BBN62556.1]
GH32 (1): KUIN1_07720 [BBN61582.1]
GH33 (1): KUIN1_34760 [BBN64286.1]
GH39 (1): KUIN1_32660 [BBN64076.1]
GH68 (2): KUIN1_20930 [BBN62903.1]; KUIN1_07670 [BBN61577.1]
GH73 (1): KUIN1_34390 (FlgJ) [BBN64249.1]
GH77 (1): KUIN1_29120 [BBN63722.1]
GH102 (1): KUIN1_09010 [BBN61711.1]
GH103 (2): KUIN1_43630 [BBN65173.1]; KUIN1_43560 [BBN65166.1]
GH128 (1): KUIN1_29520 [BBN63762.1]
GH186 (3): KUIN1_51540 (OpgD) [BBN65964.1]; KUIN1_19190 (MdoD) [BBN62729.1]; KUIN1_03860 (OpgG) (fragment) [BBN61196.1]
GHnc (3): KUIN1_07930 [BBN61603.1]; KUIN1_16340 [BBN62444.1]; KUIN1_43620 [BBN65172.1]
GT2 (14): KUIN1_21290 [BBN62939.1]; KUIN1_09760 [BBN61786.1]; KUIN1_09620 [BBN61772.1]; KUIN1_04430 [BBN61253.1]; KUIN1_31780 [BBN63988.1]; KUIN1_09690 [BBN61779.1]; KUIN1_26630 (ArnC) [BBN63473.1]; KUIN1_11030 [BBN61913.1]; KUIN1_03870 (OpgH) [BBN61197.1]; KUIN1_34350 [BBN64245.1]; KUIN1_31820 [BBN63992.1]; KUIN1_29190 [BBN63729.1]; KUIN1_11930 [BBN62003.1]; KUIN1_51770 [BBN65987.1]
GT2+GT2 (3): KUIN1_09660 [BBN61776.1]; KUIN1_34360 [BBN64246.1]; KUIN1_09710 [BBN61781.1]
GT4 (10): KUIN1_32650 [BBN64075.1]; KUIN1_26760 [BBN63486.1]; KUIN1_31850 [BBN63995.1]; KUIN1_32670 [BBN64077.1]; KUIN1_31830 [BBN63993.1]; KUIN1_05400 [BBN61350.1]; KUIN1_31840 [BBN63994.1]; KUIN1_10500 [BBN61860.1]; KUIN1_05330 [BBN61343.1]; KUIN1_32680 [BBN64078.1]
GT5 (1): KUIN1_29100 (GlgA) [BBN63720.1]
GT9 (2): KUIN1_05310 [BBN61341.1]; KUIN1_05320 [BBN61342.1]
GT19 (1): KUIN1_14390 (LpxB) [BBN62249.1]
GT28 (1): KUIN1_40830 (MurG) [BBN64893.1]
GT30 (1): KUIN1_05530 (KdtA) [BBN61363.1]
GT35 (1): KUIN1_03830 [BBN61193.1]
GT51 (4): KUIN1_04110 [BBN61221.1]; KUIN1_08590 [BBN61669.1]; KUIN1_43870 [BBN65197.1]; KUIN1_47500 (MtgA) [BBN65560.1]
GT73 (1): KUIN1_24940 [BBN63304.1]
GT83 (1): KUIN1_26660 (ArnT) [BBN63476.1]
GT104 (1): KUIN1_35920 [BBN64402.1]
GT119 (2): KUIN1_40840 (FtsW) [BBN64894.1]; KUIN1_43640 [BBN65174.1]
GT138 (1): KUIN1_12720 (fragment) [BBN62082.1]
GTnc (3): KUIN1_24380 [BBN63248.1]; KUIN1_10680 (NfrB) [BBN61878.1]; KUIN1_34620 [BBN64272.1]
PL1 (2): KUIN1_39600 (fragment) [BBN64770.1]; KUIN1_38010 [BBN64611.1]
PL3 (1): KUIN1_12360 [BBN62046.1]
PL5 (1): KUIN1_10970 (AlgL) [BBN61907.1]
PL7 (2): KUIN1_05190 [BBN61329.1]; KUIN1_33380 [BBN64148.1]
PL9 (1): KUIN1_08690 [BBN61679.1]
CE4 (1): KUIN1_17950 [BBN62605.1]
CE11 (1): KUIN1_40770 (LpxC) [BBN64887.1]
AA10 (1): KUIN1_27730 [BBN63583.1]
CBM48+GH13 (3): KUIN1_29150 [BBN63725.1]; KUIN1_24880 (GlgB) [BBN63298.1]; KUIN1_29110 [BBN63721.1]
CBM50 (4): KUIN1_05800 [BBN61390.1]; KUIN1_14570 [BBN62267.1]; KUIN1_49890 [BBN65799.1]; KUIN1_00200 [BBN60830.1]